Porphyrin metabolism - Nannocystis punicea
KEGG pathway nann00860
Organism: Nannocystis punicea (Prokaryotes > Bacteria > Myxococcota > Nannocystis)
Genes are placed on KEGG's reference pathway by orthology. The organism may not use every step.
Class: Metabolism > Metabolism of cofactors and vitamins

Porphyrins are a group of chemical compounds with the backbone ring structure consisting of four linked pyrrole units. Metal complexes of porphyrins, as well as those of corrinoids with the one-carbon shorter ring structure, play important biological roles. They include iron-containing heme, magnesium-containing chlorophyll, nickel-containing coenzyme F430 and cobalt-containing cobamide (such as vitamin B12 coenzyme) as shown in this map.

Heme biosynthesis, plants and bacteria, glutamate => heme (module M00121, complete in this genome):
Step 1: L-Glutamate => L-Glutamyl-tRNA(Glu). tRNA(Glu) + L-Glutamate + ATP <=> L-Glutamyl-tRNA(Glu) + Diphosphate + AMP (R05578, EC 6.1.1.17). Catalysed by glutamyl-tRNA synthetase: gltX (O0S08_21715), gluQRS (O0S08_22585).
Step 2: L-Glutamyl-tRNA(Glu) => (S)-4-Amino-5-oxopentanoate. L-Glutamyl-tRNA(Glu) + NADPH + H+ <=> (S)-4-Amino-5-oxopentanoate + tRNA(Glu) + NADP+ (R04109, EC 1.2.1.70). Catalysed by glutamyl-tRNA reductase: hemA (O0S08_25935).
Step 3: (S)-4-Amino-5-oxopentanoate => 5-Aminolevulinate. 5-Aminolevulinate <=> (S)-4-Amino-5-oxopentanoate (R02272, EC 5.4.3.8). Catalysed by glutamate-1-semialdehyde 2,1-aminomutase: O0S08_33900, hemL (O0S08_50635).
Step 4: 5-Aminolevulinate => Porphobilinogen. 2 5-Aminolevulinate <=> Porphobilinogen + 2 H2O (R00036, EC 4.2.1.24). Catalysed by porphobilinogen synthase: hemB (O0S08_39355).
Step 5: Porphobilinogen => Hydroxymethylbilane. 4 Porphobilinogen + H2O <=> Hydroxymethylbilane + 4 Ammonia (R00084, EC 2.5.1.61). Catalysed by hydroxymethylbilane synthase: hemC (O0S08_25930).
Step 6: Hydroxymethylbilane => Uroporphyrinogen III. Hydroxymethylbilane <=> Uroporphyrinogen III + H2O (R03165, EC 4.2.1.75). Catalysed by uroporphyrinogen III methyltransferase / synthase: cobA (O0S08_21200).
Step 7: Uroporphyrinogen III => Coproporphyrinogen III. Uroporphyrinogen III <=> Coproporphyrinogen III + 4 CO2 (R03197, EC 4.1.1.37). Catalysed by uroporphyrinogen decarboxylase: hemE (O0S08_46395).
Step 8: Coproporphyrinogen III => Protoporphyrinogen IX. Coproporphyrinogen III + Oxygen <=> Protoporphyrinogen IX + 2 CO2 + 2 H2O (R03220, EC 1.3.3.3). Catalysed by coproporphyrinogen III oxidase: hemF (O0S08_48390).
Step 9: Protoporphyrinogen IX => Protoporphyrin. Protoporphyrinogen IX + 3 Acceptor <=> Protoporphyrin + 3 Reduced acceptor (R12605, EC 1.3.99.-). Catalysed by protoporphyrinogen IX oxidase: hemJ (O0S08_48450).
Step 10: Protoporphyrin => Heme. Protoporphyrin + Fe2+ <=> Heme + 2 H+ (R00310, EC 4.98.1.1). Catalysed by protoporphyrin/coproporphyrin ferrochelatase: hemH (O0S08_25680).

Further reactions:
* Uroporphyrinogen III => Precorrin 2. 2 S-Adenosyl-L-methionine + Uroporphyrinogen III <=> 2 S-Adenosyl-L-homocysteine + Precorrin 2 (R03194, EC 2.1.1.107). Catalysed by uroporphyrinogen III methyltransferase / synthase: cobA.
* Cob(II)yrinate a,c diamide => Adenosyl cobyrinate a,c diamide. 2 ATP + 2 Cob(II)yrinate a,c diamide + [Reduced NADPH---hemoprotein reductase] <=> 2 Triphosphate + 2 Adenosyl cobyrinate a,c diamide + [Oxidized NADPH---hemoprotein reductase] (R12184, EC 2.5.1.17). Catalysed by cob(I)alamin adenosyltransferase: O0S08_18880.
* Coproporphyrin III => Fe-coproporphyrin III. Fe-coproporphyrin III + 2 H+ <=> Coproporphyrin III + Fe2+ (R11329, EC 4.99.1.9). Catalysed by protoporphyrin/coproporphyrin ferrochelatase: hemH.
* Cob(I)yrinate a,c diamide => Adenosyl cobyrinate a,c diamide. Cob(I)yrinate a,c diamide + ATP <=> Adenosyl cobyrinate a,c diamide + Triphosphate (R05220, EC 2.5.1.17). Catalysed by cob(I)alamin adenosyltransferase: O0S08_18880.
* Uroporphyrinogen I => Coproporphyrinogen I. Uroporphyrinogen I <=> Coproporphyrinogen I + 4 CO2 (R04972, EC 4.1.1.37). Catalysed by uroporphyrinogen decarboxylase: hemE.
* Fe2+ => Fe3+. Oxygen + 4 Fe2+ + 4 H+ <=> 4 Fe3+ + 2 H2O (R00078, EC 1.16.3.1). Catalysed by bacterioferritin: O0S08_21210, bfr (O0S08_47700).
* Heme O => Heme A. Heme O + H2O + 2 Acceptor <=> Heme A + 2 Reduced acceptor (R07412, EC 1.17.99.9). Catalysed by heme a synthase: O0S08_21900.
* Cob(I)alamin => Cobamide coenzyme. ATP + Cob(I)alamin <=> Triphosphate + Cobamide coenzyme (R01492, EC 2.5.1.17). Catalysed by cob(I)alamin adenosyltransferase: O0S08_18880.
* Cobinamide => Adenosyl cobinamide. ATP + Cobinamide <=> Triphosphate + Adenosyl cobinamide (R07268, EC 2.5.1.17). Catalysed by cob(I)alamin adenosyltransferase: O0S08_18880.

Modules complete in this genome:
* Heme biosynthesis, plants and bacteria, glutamate => heme (M00121)
